Erythritol degradation in Paracoccus haeundaensis

Class: Carbohydrate metabolism. Proteins placed by automatic annotation (unreviewed entries).

Member: L-erythrulose-1-phosphate isomerase (EC 5.3.1.33). Genes: tpiA (FHD67_12760, A0A5C4R5G1)
  L-erythrulose 1-phosphate = D-erythrulose 4-phosphate [RHEA:49588]
